A KEGG organism pathway
Organism: Alteromonas australica H 17 (Prokaryotes > Bacteria > other Gammaproteobacteria > Alteromonas)
Derived from the reference map by orthology, which does not show that the pathway is active here.

Reaction sequence 1 (genes listed for only part of it):
1. Tetrahydrofolate <=> 5,10-Methylenetetrahydrofolate. 5,10-Methylenetetrahydrofolate + Glycine + H2O <=> Tetrahydrofolate + L-Serine (R00945, EC 2.1.2.1). Catalysed by glycine hydroxymethyltransferase: glyA (EP13_12570).
2. 5,10-Methylenetetrahydrofolate <=> 5,10-Methenyltetrahydrofolate. 5,10-Methylenetetrahydrofolate + NADP+ <=> 5,10-Methenyltetrahydrofolate + NADPH (R01220, EC 1.5.1.5). Catalysed by methylenetetrahydrofolate dehydrogenase (NADP+) / methenyltetrahydrofolate cyclohydrolase: EP13_12870.
3. 5,10-Methenyltetrahydrofolate <=> 10-Formyltetrahydrofolate. 5,10-Methenyltetrahydrofolate + H2O <=> 10-Formyltetrahydrofolate + H+ (R01655, EC 3.5.4.9). Catalysed by methylenetetrahydrofolate dehydrogenase (NADP+) / methenyltetrahydrofolate cyclohydrolase: EP13_12870.
4. 10-Formyltetrahydrofolate <=> Tetrahydrofolate. Reaction R00943. No gene is listed for this step.

Reaction sequence 2 (genes listed for only part of it):
1. L-Methionine => S-Adenosyl-L-methionine. Orthophosphate + Diphosphate + S-Adenosyl-L-methionine <=> ATP + L-Methionine + H2O (R00177, EC 2.5.1.6). Catalysed by S-adenosylmethionine synthetase: EP13_04050.
2. S-Adenosyl-L-methionine => S-Adenosyl-L-homocysteine. Reaction R04858. No gene is listed for this step.
3. S-Adenosyl-L-homocysteine => L-Homocysteine. S-Adenosyl-L-homocysteine + H2O <=> Adenosine + L-Homocysteine (R00192, EC 3.13.2.1). Catalysed by adenosylhomocysteinase: EP13_15635.
4. L-Serine + L-Homocysteine => L-Cystathionine. Reaction R01290. No gene is listed for this step.

Further reactions:
- Tetrahydrofolate <=> 5,10-Methylenetetrahydrofolate. [Protein]-S8-aminomethyldihydrolipoyllysine + Tetrahydrofolate <=> Dihydrolipoylprotein + 5,10-Methylenetetrahydrofolate + Ammonia (R04125, EC 2.1.2.10). Catalysed by glycine cleavage system T protein (aminomethyltransferase): gcvT (EP13_14020).
- 5,10-Methylenetetrahydrofolate <=> Dihydrofolate. dUMP + 5,10-Methylenetetrahydrofolate <=> Dihydrofolate + dTMP (R02101, EC 2.1.1.45). Catalysed by thymidylate synthase: EP13_03045.
- Dihydrofolate <=> Tetrahydrofolate. Tetrahydrofolate + NAD+ <=> Dihydrofolate + NADH + H+ (R00936, EC 1.5.1.3). Catalysed by dihydrofolate reductase: EP13_02915; dihydromonapterin reductase / dihydrofolate reductase: EP13_17360.
- Dihydrofolate <=> Tetrahydrofolate. Tetrahydrofolate + NADP+ <=> Dihydrofolate + NADPH + H+ (R00939, EC 1.5.1.3). Catalysed by dihydrofolate reductase: EP13_02915; dihydromonapterin reductase / dihydrofolate reductase: EP13_17360.
- 5,10-Methylenetetrahydrofolate => 5-Methyltetrahydrofolate. 5-Methyltetrahydrofolate + NAD+ <=> 5,10-Methylenetetrahydrofolate + NADH + H+ (R07168, EC 1.5.1.54). Catalysed by methylenetetrahydrofolate reductase (NADH): metF (EP13_17005).
- 5,10-Methenyltetrahydrofolate => Folinic acid. Folinic acid <=> 5,10-Methenyltetrahydrofolate + H2O (R02300, EC 2.1.2.10). Catalysed by glycine cleavage system T protein (aminomethyltransferase): gcvT.
- Folinic acid => 5,10-Methenyltetrahydrofolate. ATP + Folinic acid + H+ <=> ADP + Orthophosphate + 5,10-Methenyltetrahydrofolate (R02301, EC 6.3.3.2). Catalysed by 5-formyltetrahydrofolate cyclo-ligase: EP13_14110.
- 5,10-Methenyltetrahydrofolate => Tetrahydrofolate. 5'-Phosphoribosylglycinamide + 5,10-Methenyltetrahydrofolate + H2O <=> 5'-Phosphoribosyl-N-formylglycinamide + Tetrahydrofolate (R04326, EC 2.1.2.2). Catalysed by phosphoribosylglycinamide formyltransferase 1: purN (EP13_10700).
- 10-Formyltetrahydrofolate => Tetrahydrofolate. 10-Formyltetrahydrofolate + H2O <=> Formate + Tetrahydrofolate (R00944, EC 3.5.1.10). Catalysed by formyltetrahydrofolate deformylase: EP13_02030.
- 10-Formyltetrahydrofolate <=> Tetrahydrofolate. 10-Formyltetrahydrofolate + 5'-Phosphoribosylglycinamide <=> Tetrahydrofolate + 5'-Phosphoribosyl-N-formylglycinamide (R04325, EC 2.1.2.2). Catalysed by phosphoribosylglycinamide formyltransferase 1: purN.
- 10-Formyltetrahydrofolate <=> Tetrahydrofolate. 10-Formyltetrahydrofolate + 1-(5'-Phosphoribosyl)-5-amino-4-imidazolecarboxamide <=> Tetrahydrofolate + 1-(5'-Phosphoribosyl)-5-formamido-4-imidazolecarboxamide (R04560, EC 2.1.2.3). Catalysed by phosphoribosylaminoimidazolecarboxamide formyltransferase / IMP cyclohydrolase: purH (EP13_18505).
- Folate => Tetrahydrofolate. Tetrahydrofolate + 2 NAD+ <=> Folate + 2 NADH + 2 H+ (R00937, EC 1.5.1.3). Catalysed by dihydrofolate reductase: EP13_02915.
- Folate => Tetrahydrofolate. Tetrahydrofolate + 2 NADP+ <=> Folate + 2 NADPH + 2 H+ (R00940, EC 1.5.1.3). Catalysed by dihydrofolate reductase: EP13_02915.
- Folate <=> Dihydrofolate. Dihydrofolate + NAD+ <=> Folate + NADH + H+ (R02235, EC 1.5.1.3). Catalysed by dihydrofolate reductase: EP13_02915.
- Folate <=> Dihydrofolate. Dihydrofolate + NADP+ <=> Folate + NADPH + H+ (R02236, EC 1.5.1.3). Catalysed by dihydrofolate reductase: EP13_02915.

Other genes on the map:
- EP13_14010: glycine dehydrogenase [K00281; EC 1.4.4.2]
- EP13_14295: dihydrolipoamide dehydrogenase [K00382; EC 1.8.1.4]
- EP13_14015: glycine cleavage system protein H [K02437]

The pathway described above: One carbon pool by folate - Alteromonas australica H 17
KEGG pathway aal00670
Class: Metabolism > Metabolism of cofactors and vitamins

Modules complete in this genome:
- Tetrahydrofolate biosynthesis, GTP => THF (M00126)
- Glycine cleavage system (M00621)
